MapMan bin: Coenzyme metabolism > FMN/FAD biosynthesis > pyrimidine reductase (PyrR)
Species: Zea mays
Database: MapMan bin assignment (PLAZA 5.0)
Identifier: 7.10.5
Parent bin: Coenzyme metabolism > FMN/FAD biosynthesis

Genes assigned to this bin (1):
- LOC101202729 (5-amino-6-ribosylamino-2,4(1H,3H)-pyrimidinedione 5'-phosphate reductase)
